Pathway: Ubiquinone and other terpenoid-quinone biosynthesis - Culex quinquefasciatus (southern house mosquito)
KEGG pathway cqu00130
Organism: Culex quinquefasciatus (southern house mosquito) (Eukaryotes > Animals > Insects > Diptera)
The steps and any description are KEGG's general ones. This genome's genes are matched to them by orthology.
Class: Metabolism > Metabolism of cofactors and vitamins

Ubiquinone (UQ), also called coenzyme Q, and plastoquinone (PQ) are electron carriers in oxidative phosphorylation and photosynthesis, respectively. The quinoid nucleus of ubiquinone is derived from the shikimate pathway; 4-hydroxybenzoate is directly formed from chorismate in bacteria, while it can be formed from either chorismate or tyrosine in yeast. The following biosynthesis of terpenoid moiety involves reactions of prenylation, decarboxylation, and three hydroxylations alternating with three methylations. The order of these reactions are somewhat different between bacteria and yeast. Phylloquinone (vitamin K1), menaquinone (vitamin K2), and tocopherol (vitamin E) are fat-soluble vitamins. Phylloquinone is a compound present in all photosynthetic plants serving as a cofactor for photosystem I-mediated electron transport. Menaquinone is an obligatory component of the electron-transfer pathway in bacteria.

[Ubiquinone biosynthesis, eukaryotes, 4-hydroxybenzoate + polyprenyl-PP => ubiquinone (module M00128, complete in this genome)]
(1) 4-Hydroxybenzoate + all-trans-Polyprenyl diphosphate => 4-Hydroxy-3-polyprenylbenzoate. all-trans-Polyprenyl diphosphate + 4-Hydroxybenzoate <=> 4-Hydroxy-3-polyprenylbenzoate + Diphosphate (R05000, EC 2.5.1.39). Catalysed by 4-hydroxybenzoate polyprenyltransferase: CpipJ_CPIJ008309.
(2) 4-Hydroxy-3-polyprenylbenzoate => 3,4-Dihydroxy-5-polyprenylbenzoate. 4-Hydroxy-3-polyprenylbenzoate + 2 Reduced [2Fe-2S] ferredoxin + Oxygen + 2 H+ <=> 3,4-Dihydroxy-5-polyprenylbenzoate + 2 Oxidized [2Fe-2S] ferredoxin + H2O (R08770, EC 1.14.15.45). Catalysed by 4-hydroxy-3-polyprenylbenzoate 5-hydroxylase / 2-methoxy-6-polyprenylphenol 4-hydroxylase: CpipJ_CPIJ010620.
(3) 3,4-Dihydroxy-5-polyprenylbenzoate => 3-Methoxy-4-hydroxy-5-polyprenylbenzoate. 3,4-Dihydroxy-5-polyprenylbenzoate + S-Adenosyl-L-methionine <=> 3-Methoxy-4-hydroxy-5-polyprenylbenzoate + S-Adenosyl-L-homocysteine (R08771, EC 2.1.1.114). Catalysed by polyprenyldihydroxybenzoate methyltransferase / 3-demethylubiquinol 3-O-methyltransferase: CpipJ_CPIJ011660.
(4) 3-Methoxy-4-hydroxy-5-polyprenylbenzoate => 2-Polyprenyl-6-methoxyphenol. 3-Methoxy-4-hydroxy-5-polyprenylbenzoate <=> 2-Polyprenyl-6-methoxyphenol + CO2 (R08772, EC 4.1.1.130). Catalysed by 4-hydroxy-3-methoxy-5-polyprenylbenzoate decarboxylase: CpipJ_CPIJ006564, CpipJ_CPIJ019881.
(5) 2-Polyprenyl-6-methoxyphenol => 2-Methoxy-6-all-trans-polyprenyl-1,4-benzoquinol. 2-Polyprenyl-6-methoxyphenol + 2 Reduced [2Fe-2S] ferredoxin + Oxygen + 2 H+ <=> 2-Methoxy-6-all-trans-polyprenyl-1,4-benzoquinol + 2 Oxidized [2Fe-2S] ferredoxin + H2O (R13426, EC 1.14.15.46). Catalysed by 4-hydroxy-3-polyprenylbenzoate 5-hydroxylase / 2-methoxy-6-polyprenylphenol 4-hydroxylase: CpipJ_CPIJ010620.
(6) 2-Methoxy-6-all-trans-polyprenyl-1,4-benzoquinol => 5-Methoxy-2-methyl-3-(all-trans-polyprenyl)benzene-1,4-diol. S-Adenosyl-L-methionine + 2-Methoxy-6-all-trans-polyprenyl-1,4-benzoquinol <=> S-Adenosyl-L-homocysteine + 5-Methoxy-2-methyl-3-(all-trans-polyprenyl)benzene-1,4-diol (R09737, EC 2.1.1.201). Catalysed by 2-methoxy-6-polyprenyl-1,4-benzoquinol methylase: CpipJ_CPIJ000693.
(7) 5-Methoxy-2-methyl-3-(all-trans-polyprenyl)benzene-1,4-diol <=> 2-Polyprenyl-3-methyl-6-methoxy-1,4-benzoquinone. Reaction R13456. No gene is listed for this step.
(8) 2-Polyprenyl-3-methyl-6-methoxy-1,4-benzoquinone => 2-Polyprenyl-3-methyl-5-hydroxy-6-methoxy-1,4-benzoquinone. 2-Polyprenyl-3-methyl-6-methoxy-1,4-benzoquinone + NADH + Oxygen <=> 2-Polyprenyl-3-methyl-5-hydroxy-6-methoxy-1,4-benzoquinone + NAD+ + H2O (R13408, EC 1.14.13.253). Catalysed by 3-demethoxyubiquinone 3-hydroxylase (NADH): CpipJ_CPIJ003762.
(9) 2-Polyprenyl-3-methyl-5-hydroxy-6-methoxy-1,4-benzoquinone <=> Ubiquinone. 2-Polyprenyl-3-methyl-5-hydroxy-6-methoxy-1,4-benzoquinone + S-Adenosyl-L-methionine <=> Ubiquinone + S-Adenosyl-L-homocysteine (R08781, EC 2.1.1.64). Catalysed by polyprenyldihydroxybenzoate methyltransferase / 3-demethylubiquinol 3-O-methyltransferase: CpipJ_CPIJ011660.

[Further reactions]
* Phylloquinol => Vitamin K1 epoxide. Gla protein + Vitamin K1 epoxide + H2O <=> Gla protein precursor + Phylloquinol + CO2 + Oxygen (R05144, EC 4.1.1.90). Catalysed by vitamin K-dependent gamma-carboxylase: CpipJ_CPIJ007343.
* Vitamin K1 epoxide => Phylloquinone. Phylloquinone + Oxidized dithiothreitol + H2O <=> Vitamin K1 epoxide + Dithiothreitol (R03511, EC 1.17.4.4). Catalysed by vitamin-K-epoxide reductase (warfarin-sensitive): CpipJ_CPIJ003816.
* Menaquinol => 2,3-Epoxymenaquinone. 2,3-Epoxymenaquinone + Gla protein + H2O <=> Menaquinol + Gla protein precursor + CO2 + Oxygen (R09991, EC 4.1.1.90). Catalysed by vitamin K-dependent gamma-carboxylase: CpipJ_CPIJ007343.
* 2,3-Epoxymenaquinone => Menaquinone. 2,3-Epoxymenaquinone + Dithiothreitol <=> Menaquinone + Oxidized dithiothreitol + H2O (R09992, EC 1.17.4.4). Catalysed by vitamin-K-epoxide reductase (warfarin-sensitive): CpipJ_CPIJ003816.
* L-Tyrosine => 3-(4-Hydroxyphenyl)pyruvate. L-Tyrosine + 2-Oxoglutarate <=> 3-(4-Hydroxyphenyl)pyruvate + L-Glutamate (R00734, EC 2.6.1.5). Catalysed by tyrosine aminotransferase: CpipJ_CPIJ003774.
* 3-(4-Hydroxyphenyl)pyruvate => Homogentisate. 3-(4-Hydroxyphenyl)pyruvate + Oxygen <=> Homogentisate + CO2 (R02521, EC 1.13.11.27). Catalysed by 4-hydroxyphenylpyruvate dioxygenase: CpipJ_CPIJ004417.
* 4-Coumarate => p-Coumaroyl-CoA. ATP + 4-Coumarate + CoA <=> AMP + Diphosphate + p-Coumaroyl-CoA (R01616, EC 6.2.1.12). Catalysed by 4-coumarate--CoA ligase: CpipJ_CPIJ002867, CpipJ_CPIJ003656, CpipJ_CPIJ009007, CpipJ_CPIJ009008, CpipJ_CPIJ009095, CpipJ_CPIJ010716, CpipJ_CPIJ015088, CpipJ_CPIJ015090, CpipJ_CPIJ015667, CpipJ_CPIJ015669, CpipJ_CPIJ015715, CpipJ_CPIJ015716, CpipJ_CPIJ016492, CpipJ_CPIJ016493, CpipJ_CPIJ017457, CpipJ_CPIJ017459, CpipJ_CPIJ017460, CpipJ_CPIJ019477.
* 2-Hexaprenyl-3-methyl-5-hydroxy-6-methoxy-1,4-benzoquinone => Ubiquinone. 2-Hexaprenyl-3-methyl-5-hydroxy-6-methoxy-1,4-benzoquinone + S-Adenosyl-L-methionine <=> Ubiquinone-6 + S-Adenosyl-L-homocysteine (R02175, EC 2.1.1.64). Catalysed by polyprenyldihydroxybenzoate methyltransferase / 3-demethylubiquinol 3-O-methyltransferase: CpipJ_CPIJ011660.
* S-Adenosyl-L-methionine + 3-Demethylubiquinone-9 <=> S-Adenosyl-L-homocysteine + Ubiquinone-9 (R07235, EC 2.1.1.64). Catalysed by polyprenyldihydroxybenzoate methyltransferase / 3-demethylubiquinol 3-O-methyltransferase: CpipJ_CPIJ011660.
* 2-Polyprenyl-6-methoxyphenol + Oxygen <=> 2-Polyprenyl-6-methoxy-1,4-benzoquinone + H2O (R08773, EC 1.14.13.-). Catalysed by 4-hydroxy-3-polyprenylbenzoate 5-hydroxylase / 2-methoxy-6-polyprenylphenol 4-hydroxylase: CpipJ_CPIJ010620.
* 2-Polyprenyl-6-methoxy-1,4-benzoquinone + S-Adenosyl-L-methionine <=> 2-Polyprenyl-3-methyl-6-methoxy-1,4-benzoquinone + S-Adenosyl-L-homocysteine (R08774). Catalysed by 2-methoxy-6-polyprenyl-1,4-benzoquinol methylase: CpipJ_CPIJ000693.

[Compounds on the reference map, across all species]
L-Tyrosine; 4-Hydroxybenzoate; p-Coumaroyl-CoA; Chorismate; Geranyl diphosphate; Geranylgeranyl diphosphate; Ubiquinol; Ubiquinone; trans-Cinnamate; Homogentisate; 4-Coumarate; Menaquinone; Isochorismate; 3-(4-Hydroxyphenyl)pyruvate; Phylloquinone; alpha-Tocopherol; gamma-Tocopherol; 2-Succinylbenzoate; 4-Hydroxybenzoyl-CoA; 2-Succinylbenzoyl-CoA; Phylloquinol; 1,4-Dihydroxy-2-naphthoate; (R)-3-(4-Hydroxyphenyl)lactate; 4-(beta-D-Glucosyloxy)benzoate; all-trans-Nonaprenyl diphosphate; Phytyl diphosphate; 2-Polyprenylphenol; (1R,6R)-6-Hydroxy-2-succinylcyclohexa-2,4-diene-1-carboxylate; Menaquinol; all-trans-Polyprenyl diphosphate; 4-Hydroxy-3-polyprenylbenzoate; Vitamin K1 epoxide; Spirodilactone; Geranylhydroquinone; 2-Phytyl-1,4-naphthoquinone; delta-Tocopherol; beta-Tocopherol; alpha-Tocotrienol; beta-Tocotrienol; gamma-Tocotrienol; delta-Tocotrienol; 1,4-Dihydroxy-2-naphthoyl-CoA; 2-Methyl-6-phytylquinol; 2,3-Dimethyl-5-phytylquinol; 2-Succinyl-5-enolpyruvyl-6-hydroxy-3-cyclohexene-1-carboxylate; Plastoquinol-9; Futalosine; Dehypoxanthine futalosine; Cyclic dehypoxanthine futalosine; 1,4-Dihydroxy-6-naphthoate; Shikonin; 2-Polyprenyl-6-hydroxyphenol; 2-Polyprenyl-6-methoxyphenol; 3,4-Dihydroxy-5-polyprenylbenzoate; 3-Methoxy-4-hydroxy-5-polyprenylbenzoate; 2-Polyprenyl-3-methyl-6-methoxy-1,4-benzoquinone; 2-Polyprenyl-3-methyl-5-hydroxy-6-methoxy-1,4-benzoquinone; 2-Methyl-6-solanyl-1,4-benzoquinol; Geranyl-hydroxybenzoate; 3''-Hydroxy-geranylhydroquinone; Deoxyshikonin; Dihydroechinofuran; Dihydroshikonofuran; Demethylmenaquinol; 2-Methoxy-6-all-trans-polyprenyl-1,4-benzoquinol; 5-Methoxy-2-methyl-3-(all-trans-polyprenyl)benzene-1,4-diol; 2,3-Epoxymenaquinone; 6-Geranylgeranyl-2-methylbenzene-1,4-diol; 6-Geranylgeranyl-2,3-dimethylbenzene-1,4-diol; 3-[(1-Carboxyvinyl)oxy]benzoate; 6-Amino-6-deoxyfutalosine; Demethylphylloquinol; 3-Demethylubiquinol; 2-Carboxy-1,4-naphthoquinone

[Modules complete in this genome]
* Ubiquinone biosynthesis, eukaryotes, 4-hydroxybenzoate + polyprenyl-PP => ubiquinone (M00128)

[Related pathways]
* Oxidative phosphorylation; Phenylalanine, tyrosine and tryptophan biosynthesis; Terpenoid backbone biosynthesis
